Cysteine and methionine metabolism in Enterobacter dykesii
Subsystem of 2797506.3 (emmamglass/ProbioticsAndWomensHealth), a genome-scale metabolic model of Enterobacter dykesii. It holds 38 reactions and 45 genes.
The model file names no subsystems; reactions are grouped by the subsystem or pathway that their identifiers have in BiGG, VMH, KEGG or MetaCyc, so a group may be only a fragment of its pathway.
Gene identifiers with a prefix, such as eau:DI57_09235, appear to be sequence matches in KEGG and can belong to other species.

- L-Cystine + H2O ⇌ Thiocysteine + NH3 + Pyruvate in the cytosol. L-Cystine L-Cysteine-Lyase (Deaminating) (EC 4.4.1.1, 4.4.1.8), encoded by eau:DI57_09235 or enx:NI40_018620 or eau:DI57_09535 or tta:Theth_1508.
- Mercaptopyruvate + Sulfite ⇌ Pyruvate + H2S2O3 in the cytosol. 3-Mercaptopyruvate:cyanide sulfurtransferase (EC 2.8.1.2), encoded by afri:E3E15_07200 or eau:DI57_02735.
- H2S2O3 + O-Acetyl-L-serine ⇌ S-sulfocysteine + Acetate + H+ in the cytosol. O3-Acetyl-L-serine acetate-lyase (adding hydrogen sulfide) (EC 2.5.1.47, 2.5.1.48), encoded by eau:DI57_03160.
- D-Cysteine + H2O → NH3 + Pyruvate + H+ + H2S in the cytosol. D-Cysteine Desulfhydrase (EC 4.4.1.15), encoded by enx:NI40_014020.
- O-Acetyl-L-homoserine + H2S → Acetate + Homocysteine in the cytosol. O-Acetyl-L-Homoserine:Hydrogen Sulfide S-(3-Amino-3-Carboxypropyl)Transferase (EC 2.5.1.49, 4.2.99.10), encoded by mgy:MGMSRv2__0393.
- S-Adenosyl-L-methionine + Homocysteine → S-Adenosyl-homocysteine + L-Methionine + H+ in the cytosol. S-Adenosyl-L-methionine:L-homocysteine S-methyltransferase (EC 2.1.1.10), encoded by ekb:BFV64_04585.
- DNA cytosine + S-Adenosyl-L-methionine ⇌ DNA 5-methylcytosine + S-Adenosyl-homocysteine + H+ in the cytosol. DNA (cytosine-5-)-methyltransferase (EC 2.1.1.37), encoded by dit:C3V38_08255 or azi:AzCIB_0130 or enx:NI40_014190 or amij:EQM06_00700 or plh:VT85_23895 or echg:FY206_05140.
- H2O + S-Adenosyl-homocysteine ⇌ S-Ribosylhomocysteine + Adenine in the cytosol. S-Adenosyl-L-homocysteine homocysteinylribohydrolase (EC 3.2.2.9), encoded by ecln:ECNIH4_18740.
- H2O + 5-Methylthioadenosine ⇌ Adenine + 5-Methylthio-D-ribose in the cytosol. 5'-methylthioadenosine nucleosidase (EC 3.2.2.16, 3.2.2.9), encoded by ecln:ECNIH4_18740.
- methylthioribose-1-phosphate + Adenine → Phosphate + 5-Methylthioadenosine in the cytosol. S-Methyl-5'-Thioadenosine:Phosphate S-Methyl-5-Thio-Alpha-D-Ribosyl-Transferase (EC 2.4.2.28), encoded by thef:E1B22_09150.
- S-Adenosylmethioninamine + Putrescine ⇌ 5-Methylthioadenosine + Spermidine + H+ in the cytosol. Putrescine Aminopropyltransferase (EC 2.5.1.16), encoded by enx:NI40_003675.
- Spermine + H+ + 5-Methylthioadenosine ⇌ Spermidine + S-Adenosylmethioninamine in the cytosol. S-Adenosylmethioninamine:Spermidine 3-Aminopropyltransferase (EC 2.5.1.16, 2.5.1.22), encoded by enx:NI40_003675.
- 5-Methylthio-D-ribose + ATP → ADP + H+ + methylthioribose-1-phosphate in the cytosol. ATP:S5-methyl-5-thio-D-ribose 1-phosphotransferase (EC 2.7.1.100), encoded by eau:DI57_12780.
- methylthioribose-1-phosphate ⇌ methylthioribulose-1-phosphate in the cytosol. 5-Methylthio-5-deoxy-D-ribose-1-phosphate ketol-isomerase (EC 5.3.1.23), encoded by enx:NI40_005590.
- methylthioribulose-1-phosphate → 2,3-diketo5-methylthio-1-phosphopentane + H2O in the cytosol. S-Methyl-5-thio-D-ribulose-1-phosphate hydro-lyase (EC 4.2.1.109), encoded by lni:CWR52_06320.
- 2,3-diketo5-methylthio-1-phosphopentane + H2O → 1,2-dihydroxy-3-keto-5-methylthiopentene + Phosphate in the cytosol. 5-(Methylthio)-2,3-Dioxopentyl-Phosphate Phosphohydrolase (Isomerizing) (EC 3.1.3.77), encoded by lni:CWR52_06325.
- O2 + 1,2-dihydroxy-3-keto-5-methylthiopentene → Formate + 2 H+ + 4-methylthio 2-oxobutyrate in the cytosol. 1,2-Dihydroxy-5-(Methylthio)Pent-1-En-3-One:Oxygen Oxidoreductase (EC 1.13.11.54), encoded by eclo:ENC_21190.
- L-Glutamate + 4-methylthio 2-oxobutyrate ⇌ 2-Oxoglutarate + L-Methionine in the cytosol. 2-keto-4-methylthiobutyrate transamination (EC 2.6.1.5, 2.6.1.57), encoded by enx:NI40_001475.
- L-Cysteate + 2-Oxoglutarate ⇌ 3-Sulfopyruvate + L-Glutamate in the cytosol. L-Cysteate:2-oxoglutarate aminotransferase (EC 2.6.1.1), encoded by enx:NI40_007210.
- 3-Sulfinoalanine + 2-Oxoglutarate ⇌ 3-Sulfinopyruvate + L-Glutamate in the cytosol. 3-Sulfino-L-Alanine:2-Oxoglutarate Aminotransferase (EC 2.6.1.1), encoded by enx:NI40_007210.
- L-Glutamate + Mercaptopyruvate ⇌ 2-Oxoglutarate + L-Cysteine in the cytosol. CGT (EC 2.6.1.1, 2.6.1.3), encoded by enx:NI40_007210.
- H2O + L-Cysteine → NH3 + Pyruvate + H+ + H2S in the cytosol. L-Cysteine Hydrogen-Sulfide-Lyase (Deaminating; Pyruvate-Forming) (EC 4.1.99.1, 4.4.1.1, 4.4.1.28), encoded by eau:DI57_09235 or enx:NI40_018620 or eau:DI57_09535 or tta:Theth_1508.
- H2S + O-Acetyl-L-serine → Acetate + L-Cysteine in the cytosol. Cysteine Synthase (EC 2.5.1.47, 2.5.1.65), encoded by pfla:Pflav_073950 or ecln:ECNIH4_06690 or eau:DI57_13625.
- L-Cysteine + O-Acetyl-L-homoserine → Acetate + H+ + Cystathionine in the cytosol. O-Acetyl-L-Homoserine Succinate-Lyase (Adding Cysteine) (EC 2.5.1.48), encoded by eclz:LI64_21285.
- L-Cysteine + O-Succinyl-L-homoserine → Succinate + H+ + (2R)-2-azaniumyl-4-{[(2R)-2-azaniumyl-2-carboxylatoethyl]sulfanyl}butanoate in the cytosol. O-Succinylhomoserine (Thiol)-Lyase (EC 2.5.1.48, 4.2.99.9), encoded by eclz:LI64_21285.
- H2O + (2R)-2-azaniumyl-4-{[(2R)-2-azaniumyl-2-carboxylatoethyl]sulfanyl}butanoate → NH3 + Pyruvate + Homocysteine in the cytosol. Beta-cystathionase (EC 4.4.1.8), encoded by eau:DI57_09235 or enx:NI40_018620 or tta:Theth_1508.
- 5-Methyltetrahydropteroyltri-L-glutamate + Homocysteine → Tetrahydropteroyltri-L-glutamate + L-Methionine in the cytosol. 5-Methyltetrahydropteroyltriglutamate---Homocysteine S-Methyltransferase (EC 2.1.1.14), encoded by eau:DI57_08245 or enx:NI40_011070 or enx:NI40_021255.
- 5-Methyltetrahydrofolate + Homocysteine ⇌ L-Methionine + Tetrahydrofolate in the cytosol. 5-Methyltetrahydrofolate:L-homocysteine S-methyltransferase (EC 2.1.1.13), encoded by eau:DI57_17335 or daa:AKL17_2636.
- H2O + ATP + L-Methionine → Phosphate + PPi + S-Adenosyl-L-methionine + H+ in the cytosol. Methionine Adenosyltransferase (EC 2.5.1.6), encoded by eau:DI57_00720.
- S-Adenosyl-L-methionine + H+ → CO2 + S-Adenosylmethioninamine in the cytosol. Adenosylmethionine Decarboxylase (EC 4.1.1.50), encoded by enx:NI40_003670.
- H2O + L-Methionine + trdox ⇌ L-Methionine S-oxide + trdrd in the cytosol. L-methionine:oxidized-thioredoxin S-oxidoreductase (EC 1.8.4.13, 1.8.4.14), encoded by eau:DI57_05665.
- (2R)-3-Sulfolactate + NAD ⇌ NADH + H+ + 3-Sulfopyruvate in the cytosol. (R)-2-hydroxyacid:NAD+ oxidoreductase (EC 1.1.1.272, 1.1.1.337), encoded by eau:DI57_20815.
- S-Ribosylhomocysteine → N-(3-Oxododecanoyl)homoserine lactone + Homocysteine in the cytosol. S-(5-deoxy-D-ribos-5-yl)-L-homocysteine homocysteine-lyase[(4S)-4,5-dihydroxypentan-2,3-dione-forming] (EC 4.4.1.21), encoded by ecln:ECNIH4_05310.
- L-Serine ⇌ Dehydroalanine + H2O in the cytosol. L-Serine hydro-lyase (deaminating) (EC 4.3.1.17), encoded by ecln:ECNIH4_09515 or enx:NI40_017790.
- Acetyl-CoA + L-Serine ⇌ CoA + O-Acetyl-L-serine in the cytosol. Serine Acetyltransferase (EC 2.3.1.30), encoded by pph:Ppha_1012 or ecln:ECNIH4_00850.
- Succinyl-CoA + L-Homoserine → CoA + O-Succinyl-L-homoserine in the cytosol. Homoserine O-Succinyltransferase (EC 2.3.1.46), encoded by eau:DI57_17360.
- O-Succinyl-L-homoserine + H2O → NH3 + Succinate + H+ + 2-Oxobutyrate in the cytosol. METBALT-RXN (EC 2.5.1.48, 4.3.1.-), encoded by eclz:LI64_21285.
- Acetyl-CoA + L-Homoserine → CoA + O-Acetyl-L-homoserine in the cytosol. Acetyl-CoA:L-homoserine O-acetyltransferase (EC 2.3.1.31), encoded by eau:DI57_17360.

Genes: ecln:ECNIH4_05310, enx:NI40_003675, eau:DI57_03160, ekb:BFV64_04585, eau:DI57_09235, enx:NI40_018620, eau:DI57_09535, tta:Theth_1508, afri:E3E15_07200, eau:DI57_02735, enx:NI40_005590, dit:C3V38_08255, azi:AzCIB_0130, enx:NI40_014190, amij:EQM06_00700, plh:VT85_23895, echg:FY206_05140, eau:DI57_08245, enx:NI40_011070, enx:NI40_021255, eau:DI57_17335, daa:AKL17_2636, eau:DI57_12780, mgy:MGMSRv2__0393, ecln:ECNIH4_18740, enx:NI40_003670, pfla:Pflav_073950, ecln:ECNIH4_06690, eau:DI57_13625, enx:NI40_007210, lni:CWR52_06325, eclz:LI64_21285, enx:NI40_014020, eclo:ENC_21190, ecln:ECNIH4_09515, enx:NI40_017790, lni:CWR52_06320, pph:Ppha_1012, ecln:ECNIH4_00850, eau:DI57_17360, eau:DI57_20815, thef:E1B22_09150, eau:DI57_00720, eau:DI57_05665, enx:NI40_001475